Organism: Methyloversatilis RAC08, genome GCF_001713355.1 (Betaproteobacteria); 1 of 26 orthologous groups of one pathway present.

- PsbD, Photosystem II reaction center D2, PsbD (COG5719): BSY238_RS12140 (WP_223300116.1, 272 aa), BSY238_RS12145 (WP_069039368.1, 325 aa)
Not found in this genome: PsbA (COG5716), PsbB (COG5717), PsbC (COG5718), PsbE (COG5720), PsbF (COG5721), PsbH (COG5722), PsbI (COG5723), PsbJ (COG5724), PsbK (COG5725), PsbL (COG5726), PsbM (COG5727), PsbN (COG5728), PsbO (COG5729), PsbP (COG5730), PsbT (COG5731), PsbW (COG5732), PsbX (COG5733), PsbY (COG5734), PsbZ (COG5735), Psb27 (COG5736), PsbU (COG5737), PsbV (COG5738), PsbQ (COG5739), THF1 (COG5740), Ycf12 (COG5741)

Pathway or system: Photosystem II.
